Organism: Lacicoccus alkaliphilus DSM 16010. Proteins placed by automatic annotation (unreviewed entries).

Sub-pathway: L-alanine and anthranilate from L-kynurenine
Step 1 of 1: kynureninase (EC 3.7.1.3). Genes: kynU (SAMN02745189_01255, A0A1M7EKW8)
  L-kynurenine + H2O = anthranilate + L-alanine + H(+) [RHEA:16813]
  3-hydroxy-L-kynurenine + H2O = 3-hydroxyanthranilate + L-alanine + H(+) [RHEA:25143]

Pathway: L-kynurenine degradation (amino-acid degradation) in Lacicoccus alkaliphilus DSM 16010.
